A KEGG organism pathway
Organism: Oryza brachyantha (malo sina) (Eukaryotes > Plants > Monocots > Grass family)
Derived from the reference map by orthology, which does not show that the pathway is active here.

[Genes]
- 102703163: single-stranded DNA-binding protein, mitochondrial [K03111]
- 102704056: DNA polymerase I A, chloroplastic [K02335; EC 2.7.7.7]
- 102705651: DNA polymerase I A, chloroplastic [K02335; EC 2.7.7.7]
- 102707933: replication protein A 70 kDa DNA-binding subunit A [K07466]
- 102710877: replication protein A 70 kDa DNA-binding subunit C-like [K07466]
- 102722281: replication protein A 70 kDa DNA-binding subunit B [K07466]
- 102706724: proliferating cell nuclear antigen [K04802]
- 102699683: LOW QUALITY PROTEIN: DNA replication ATP-dependent helicase/nuclease JHS1 [K10742; EC 5.6.2.3, 3.1.-.-]
- 102721539: flap endonuclease 1-B isoform X1 [K04799; EC 3.1.-.-]
- 102714742: flap endonuclease 1-A [K04799; EC 3.1.-.-]
- 102700561: DNA ligase 1 [K10747; EC 6.5.1.1, 6.5.1.6, 6.5.1.7]
- 102700490: DNA polymerase alpha catalytic subunit [K02320; EC 2.7.7.7]
- 102713695: DNA polymerase alpha subunit B [K02321]
- 102710409: DNA primase small subunit [K02684; EC 2.7.7.102]
- 102715317: probable DNA primase large subunit [K02685]
- 102702420: DNA polymerase delta catalytic subunit [K02327; EC 2.7.7.7]
- 102703468: DNA polymerase delta small subunit isoform X2 [K02328]
- 102704757: uncharacterized protein LOC102704757 isoform X1 [K03504]
- 102719320: uncharacterized protein LOC102719320 [K03505]
- 102701013: DNA polymerase delta subunit 4-like [K03505]
- 102712469: uncharacterized protein LOC102712469 [K03505]
- 102722465: DNA polymerase epsilon catalytic subunit A [K02324; EC 2.7.7.7]
- 102707701: DNA polymerase epsilon subunit B [K02325; EC 2.7.7.7]
- 102717740: DNA polymerase epsilon subunit 3-like [K02326; EC 2.7.7.7]
- 102714416: DNA replication licensing factor MCM2 [K02540; EC 5.6.2.3]
- 102705422: DNA replication licensing factor MCM3 [K02541; EC 5.6.2.3]
- 102718231: DNA replication licensing factor MCM4 [K02212; EC 5.6.2.3]
- 102701225: DNA replication licensing factor MCM5 [K02209; EC 5.6.2.3]
- 102701239: DNA replication licensing factor MCM5 [K02209; EC 5.6.2.3]
- 102706656: DNA replication licensing factor MCM6 [K02542; EC 5.6.2.3]
- 102720566: DNA replication licensing factor MCM7 [K02210; EC 5.6.2.3]
- 102717686: replication protein A 32 kDa subunit B-like [K10739]
- 102709624: replication protein A 32 kDa subunit A [K10739]
- 102719332: replication protein A 14 kDa subunit [K10740]
- 102722999: replication factor C subunit 1 isoform X1 [K10754]
- 102703206: replication factor C subunit 4 [K10755]
- 102719067: replication factor C subunit 2 isoform X1 [K10755]
- 102706357: replication factor C subunit 3 [K10756]
- 102716586: replication factor C subunit 5 [K10756]
- 102704556: replication factor C subunit 3-like isoform X3 [K10756]
- 102721869: ribonuclease H2 subunit A [K10743; EC 3.1.26.4]
- 102706937: ribonuclease H2 subunit B [K10744]
- 102700958: ribonuclease H2 subunit C [K10745]

The pathway described above: DNA replication - Oryza brachyantha (malo sina)
KEGG pathway obr03030
Class: Genetic Information Processing > Replication and repair
